Photosynthesis > photophosphorylation > photosystem I > PS-I complex > component PsaO
Magnolia biondii, MapMan bin assignment (PLAZA 5.0)

Identifier: 1.1.4.2.15
Parent bin: Photosynthesis > photophosphorylation > photosystem I > PS-I complex

Genes assigned to this bin (1):
- MBI17_g28186_MAGBIO
